Histidine biosynthesis in Roseitalea porphyridii MA7-20

Genome GCF_004331955.1 (Alphaproteobacteria); 9 of 11 orthologous groups present.

- PrsA, Phosphoribosylpyrophosphate synthetase (COG0462; EC 2.7.6.1): E0E05_RS13715 (WP_131617229.1, 312 aa)
  D-ribose 5-phosphate + ATP = 5-phospho-alpha-D-ribose 1-diphosphate + AMP + H(+)
- HisG, ATP phosphoribosyltransferase (COG0040; EC 2.4.2.17): E0E05_RS02260 (WP_131615222.1, 236 aa)
  1-(5-phospho-beta-D-ribosyl)-ATP + diphosphate = 5-phospho-alpha-D-ribose 1-diphosphate + ATP
- HisI2, Phosphoribosyl-ATP pyrophosphohydrolase (COG0140; EC 3.6.1.31): E0E05_RS00940 (WP_131614985.1, 106 aa)
  1-(5-phospho-beta-D-ribosyl)-ATP + H2O = 1-(5-phospho-beta-D-ribosyl)-5'-AMP + diphosphate + H(+)
- HisI1, Phosphoribosyl-AMP cyclohydrolase (COG0139; EC 3.5.4.19): E0E05_RS10120 (WP_131616599.1, 156 aa)
  1-(5-phospho-beta-D-ribosyl)-5'-AMP + H2O = 1-(5-phospho-beta-D-ribosyl)-5-[(5-phospho-beta-D-ribosylamino)methylideneamino]imidazole-4-carboxamide
- HisA, Phosphoribosylformimino-5-aminoimidazole carboxamide ribonucleotide (ProFAR) isomerase (COG0106; EC 5.3.1.16): E0E05_RS00925 (WP_131614982.1, 255 aa)
  1-(5-phospho-beta-D-ribosyl)-5-[(5-phospho-beta-D-ribosylamino)methylideneamino]imidazole-4-carboxamide = 5-[(5-phospho-1-deoxy-D-ribulos-1-ylimino)methylamino]-1-(5-phospho-beta-D-ribosyl)imidazole-4-carboxamide
- HisF, Imidazole glycerol-phosphate, synthase subunit (COG0107; EC 4.3.2.10): E0E05_RS00935 (WP_131614984.1, 261 aa), E0E05_RS09465 (WP_244597654.1, 230 aa)
  5-[(5-phospho-1-deoxy-D-ribulos-1-ylimino)methylamino]-1-(5-phospho-beta-D-ribosyl)imidazole-4-carboxamide + L-glutamine = D-erythro-1-(imidazol-4-yl)glycerol 3-phosphate + 5-amino-1-(5-phospho-beta-D-ribosyl)imidazole-4-carboxamide + L-glutamate + H(+)
- HisH, Imidazole glycerol-phosphate synthase, glutamine amidotransferase subunit (COG0118; EC 4.3.2.10): E0E05_RS00920 (WP_131614981.1, 216 aa), E0E05_RS09460 (WP_131616485.1, 205 aa)
  5-[(5-phospho-1-deoxy-D-ribulos-1-ylimino)methylamino]-1-(5-phospho-beta-D-ribosyl)imidazole-4-carboxamide + L-glutamine = D-erythro-1-(imidazol-4-yl)glycerol 3-phosphate + 5-amino-1-(5-phospho-beta-D-ribosyl)imidazole-4-carboxamide + L-glutamate + H(+)
- HisB2, Imidazole glycerol-phosphate dehydratase (COG0131; EC 4.2.1.19): E0E05_RS00910 (WP_131614979.1, 199 aa)
  D-erythro-1-(imidazol-4-yl)glycerol 3-phosphate = 3-(imidazol-4-yl)-2-oxopropyl phosphate + H2O
- HisD, Histidinol dehydrogenase (COG0141; EC 1.1.1.23): E0E05_RS11230 (WP_131616794.1, 443 aa), E0E05_RS13405 (WP_131617178.1, 438 aa)
  L-histidinol + 2 NAD(+) + H2O = L-histidine + 2 NADH + 3 H(+)
Not found in this genome: HisB1/GmhB (COG0241), HIS2 (COG1387)
